Thiamine diphosphate biosynthesis in Arthrobacter agilis

Class: Cofactor biosynthesis. Proteins placed by automatic annotation (unreviewed entries).

Sub-pathway: 4-amino-2-methyl-5-diphosphomethylpyrimidine from 5-amino-1-(5-phospho-D-ribosyl)imidazole
Step 2 of 3: hydroxymethylpyrimidine kinase (EC 2.7.1.49); phosphooxymethylpyrimidine kinase (EC 2.7.4.7). Genes: thiD (CVO76_06365, A0A2L0UDI2)
  4-amino-5-hydroxymethyl-2-methylpyrimidine + ATP = 4-amino-2-methyl-5-(phosphooxymethyl)pyrimidine + ADP + H(+) [RHEA:23096]
  4-amino-2-methyl-5-(phosphooxymethyl)pyrimidine + ATP = 4-amino-2-methyl-5-(diphosphooxymethyl)pyrimidine + ADP [RHEA:19893]

Sub-pathway: 4-methyl-5-(2-phosphoethyl)-thiazole from 5-(2-hydroxyethyl)-4-methylthiazole
Step 1 of 1: hydroxyethylthiazole kinase (EC 2.7.1.50). Genes: thiM (CVO76_16015, A0A2L0UI95)
  5-(2-hydroxyethyl)-4-methylthiazole + ATP = 4-methyl-5-(2-phosphooxyethyl)-thiazole + ADP + H(+) [RHEA:24212]

Sub-pathway: thiamine phosphate from 4-amino-2-methyl-5-diphosphomethylpyrimidine and 4-methyl-5-(2-phosphoethyl)-thiazole
Step 1 of 1: thiamine phosphate synthase (EC 2.5.1.3). Genes: thiE (CVO76_16010, A0A2L0UIB2)
  2-(2-carboxy-4-methylthiazol-5-yl)ethyl phosphate + 4-amino-2-methyl-5-(diphosphooxymethyl)pyrimidine + 2 H(+) = thiamine phosphate + CO2 + diphosphate [RHEA:47848]
  2-[(2R,5Z)-2-carboxy-4-methylthiazol-5(2H)-ylidene]ethyl phosphate + 4-amino-2-methyl-5-(diphosphooxymethyl)pyrimidine + 2 H(+) = thiamine phosphate + CO2 + diphosphate [RHEA:47844]
  4-methyl-5-(2-phosphooxyethyl)-thiazole + 4-amino-2-methyl-5-(diphosphooxymethyl)pyrimidine + H(+) = thiamine phosphate + diphosphate [RHEA:22328]

Sub-pathway: thiamine diphosphate from thiamine phosphate
Step 1 of 1: thiamine-phosphate kinase (EC 2.7.4.16). Genes: thiL (CVO76_12525, A0A2L0UJH8)
  thiamine phosphate + ATP = thiamine diphosphate + ADP [RHEA:15913]

Not placed at a step:
Member: pyridoxal kinase (EC 2.7.1.35). Genes: thiD (CVO76_01960, A0A2L0UBC3)
  pyridoxal + ATP = pyridoxal 5'-phosphate + ADP + H(+) [RHEA:10224]
